Organism: Brassica oleracea
Source: MapMan bin assignment (PLAZA 5.0)

Genes assigned to this bin (3):
- BolC5t30067H
- BolC8t48089H
- BolC8t52057H

MapMan bin: Protein biosynthesis > mRNA quality control > Exon Junction complex (EJC) > peripheral components > component PININ
Identifier: 17.3.1.2.5
Parent bin: Protein biosynthesis > mRNA quality control > Exon Junction complex (EJC) > peripheral components
